Pyridoxal 5'-phosphate biosynthesis in Absidia repens

Class: Cofactor biosynthesis. Proteins placed by automatic annotation (unreviewed entries).

Member: pyridoxal 5'-phosphate synthase (glutamine hydrolyzing) (EC 4.3.3.6). Genes: BCR42DRAFT_355998 (A0A1X2IAM3), BCR42DRAFT_378285 (A0A1X2IB33), BCR42DRAFT_355092 (A0A1X2IC42)
  aldehydo-D-ribose 5-phosphate + D-glyceraldehyde 3-phosphate + L-glutamine = pyridoxal 5'-phosphate + L-glutamate + phosphate + 3 H2O + H(+) [RHEA:31507]
